Organism: Caldimonas caldifontis. Proteins placed by automatic annotation (unreviewed entries).

Member: dTDP-4-dehydrorhamnose 3,5-epimerase (EC 5.1.3.13). Genes: rfbC (C1704_03770, A0A2S5SX01)
  dTDP-4-dehydro-6-deoxy-alpha-D-glucose = dTDP-4-dehydro-beta-L-rhamnose [RHEA:16969]
Member: dTDP-4-dehydrorhamnose reductase (EC 1.1.1.133). Genes: C1704_03780 (A0A2S5SX07)
  dTDP-beta-L-rhamnose + NADP(+) = dTDP-4-dehydro-beta-L-rhamnose + NADPH + H(+) [RHEA:21796]

Pathway: dTDP-L-rhamnose biosynthesis (carbohydrate biosynthesis) in Caldimonas caldifontis.
